Organism: Phaeovulum veldkampii DSM 11550. Proteins placed by automatic annotation (unreviewed entries).

Sub-pathway: lipid IV(A) from (3R)-3-hydroxytetradecanoyl-[acyl-carrier-protein] and UDP-N-acetyl-alpha-D-glucosamine
Step 2 of 6: UDP-3-O-acyl-N-acetylglucosamine deacetylase (EC 3.5.1.108). Genes: lpxC (C5F46_04615, A0A2T4JKP8)
  a UDP-3-O-[(3R)-3-hydroxyacyl]-N-acetyl-alpha-D-glucosamine + H2O = a UDP-3-O-[(3R)-3-hydroxyacyl]-alpha-D-glucosamine + acetate [RHEA:67816]
Step 6 of 6: tetraacyldisaccharide 4'-kinase (EC 2.7.1.130). Genes: lpxK (C5F46_06550, A0A2T4JJH6)
  a lipid A disaccharide + ATP = a lipid IVA + ADP + H(+) [RHEA:67840]

Pathway: lipid IV(A) biosynthesis (glycolipid biosynthesis) in Phaeovulum veldkampii DSM 11550.
